L-proline biosynthesis in Clostridium senegalense

Class: Amino-acid biosynthesis. Proteins placed by automatic annotation (unreviewed entries).

Sub-pathway: L-glutamate 5-semialdehyde from L-glutamate
Step 1 of 2: glutamate 5-kinase (EC 2.7.2.11). Genes: proB (G3M99_06035, A0A6M0H479)
  L-glutamate + ATP = L-glutamyl 5-phosphate + ADP [RHEA:14877]
Step 2 of 2: glutamate-5-semialdehyde dehydrogenase (EC 1.2.1.41). Genes: proA (G3M99_06040, A0A6M0H2U6)
  L-glutamate 5-semialdehyde + phosphate + NADP(+) = L-glutamyl 5-phosphate + NADPH + H(+) [RHEA:19541]

Sub-pathway: L-proline from L-glutamate 5-semialdehyde
Step 1 of 1: pyrroline-5-carboxylate reductase (EC 1.5.1.2). Genes: proC (G3M99_11455, A0A6M0H3X9)
  L-proline + NADP(+) = (S)-1-pyrroline-5-carboxylate + NADPH + 2 H(+) [RHEA:14109]
  L-proline + NAD(+) = (S)-1-pyrroline-5-carboxylate + NADH + 2 H(+) [RHEA:14105]
